Sulfoquinovose metabolism - Pantoea ananatis PA13
KEGG pathway paq00566
Organism: Pantoea ananatis PA13 (Prokaryotes > Bacteria > Enterobacteria > Pantoea)
The steps and any description are KEGG's general ones. This genome's genes are matched to them by orthology.
Class: Metabolism > Carbohydrate metabolism

[Sulfoquinovose degradation, sulfoglycolytic Embden-Meyerhof pathway, beta-sulfoquinovose => (S)-DHPS (module M01049, complete in this genome)]
1. 6-Sulfo-beta-D-quinovose <=> 6-Deoxy-6-sulfo-D-fructose (R10765, EC 5.3.1.31). Catalysed by sulfoquinovose isomerase: PAGR_g0538.
2. 6-Deoxy-6-sulfo-D-fructose => 6-Deoxy-6-sulfo-D-fructose 1-phosphate. ATP + 6-Deoxy-6-sulfo-D-fructose <=> ADP + 6-Deoxy-6-sulfo-D-fructose 1-phosphate (R10970, EC 2.7.1.184). Catalysed by sulfofructose kinase: PAGR_g0535.
3. 6-Deoxy-6-sulfo-D-fructose 1-phosphate => (2S)-3-Sulfolactaldehyde. 6-Deoxy-6-sulfo-D-fructose 1-phosphate <=> Glycerone phosphate + (2S)-3-Sulfolactaldehyde (R10760, EC 4.1.2.57). Catalysed by sulfofructosephosphate aldolase: PAGR_g0537.
4. (2S)-3-Sulfolactaldehyde => (2S)-2,3-Dihydroxypropane-1-sulfonate. (2S)-2,3-Dihydroxypropane-1-sulfonate + NAD+ <=> (2S)-3-Sulfolactaldehyde + NADH + H+ (R10719, EC 1.1.1.373). Catalysed by 4-hydroxybutyrate dehydrogenase / sulfolactaldehyde 3-reductase: PAGR_g0536.

[Further reactions]
(2R)-3-Sulfolactate <=> 3-Sulfopyruvate. (2R)-3-Sulfolactate + NAD+ <=> 3-Sulfopyruvate + NADH + H+ (R07136, EC 1.1.1.37). Catalysed by malate dehydrogenase: PAGR_g0485.

[Other genes on the map]
PAGR_g0539: aldose-1-epimerase YihR [K28636; EC 5.1.3.43]
PAGR_g0540: alpha-glucosidase YihQ [K15922; EC 3.2.1.199]

[Compounds on the reference map, across all species]
Pyruvate; UDP-glucose; D-Glucose; Sulfite; D-Glucose 1-phosphate; D-Xylulose 5-phosphate; Sulfoacetaldehyde; 2-Hydroxyethanesulfonate; Hydroxyacetone; 3-Sulfopyruvate; HSO3-; (S)-3-Sulfolactate; UDP-6-sulfoquinovose; (2R)-3-Sulfolactate; Sulfoquinovosyldiacylglycerol; Sulfoacetate; (R)-2,3-Dihydroxypropane-1-sulfonate; Sulfoacetyl-CoA; 6-Deoxy-6-sulfo-D-fructose; 6-Deoxy-6-sulfo-D-fructose 1-phosphate; 6-Deoxy-6-sulfo-D-glucono-1,5-lactone; 2-Dehydro-3,6-dideoxy-6-sulfo-D-gluconate; (2S)-3-Sulfolactaldehyde; 6-Deoxy-6-sulfo-D-gluconate; 6-Sulfo-alpha-D-quinovose; 6-Sulfo-beta-D-quinovose; (2S)-2,3-Dihydroxypropane-1-sulfonate; 3-Oxopropane-1-sulfonate; 6-Dehydro-D-glucose; 4-Deoxy-4-sulfo-D-erythrose; 4-Deoxy-4-sulfo-D-erythrulose; 3-Hydroxypropane-1-sulfonate; 3-Sulfopropionyl-CoA; 3-Sulfopropionate; 2-Oxo-3-hydroxypropane-1-sulfonate; 2-Dehydro-3,6-dideoxy-6-sulfo-D-galactonate; 6-Deoxy-6-sulfo-D-galactonate; Sulfofucose; 6-Deoxy-6-sulfo-D-galactono-1,5-lactone

[Modules complete in this genome]
Sulfoquinovose degradation, sulfoglycolytic Embden-Meyerhof pathway, beta-sulfoquinovose => (S)-DHPS (M01049)

[Related pathways]
Glycolysis / Gluconeogenesis; Taurine and hypotaurine metabolism; Pyruvate metabolism; Propanoate metabolism; Sulfur metabolism
